A KEGG organism pathway
Organism: Helianthus annuus (common sunflower) (Eukaryotes > Plants > Eudicots > Daisy family)
Derived from the reference map by orthology, which does not show that the pathway is active here.

Reaction sequence 1
Step 1: Palmitoyl-CoA => trans-Hexadec-2-enoyl-CoA. Palmitoyl-CoA + FAD <=> trans-Hexadec-2-enoyl-CoA + FADH2 (R01279, EC 1.3.3.6, 1.3.8.7). Catalysed by acyl-CoA oxidase: 110873148, 110889881, 110916007, 110920168, 110921414, 110923146, 110941185; acyl-CoA dehydrogenase: 110923282.
Step 2: trans-Hexadec-2-enoyl-CoA <=> (S)-3-Hydroxyhexadecanoyl-CoA. (S)-3-Hydroxyhexadecanoyl-CoA <=> trans-Hexadec-2-enoyl-CoA + H2O (R04738, EC 4.2.1.17). Catalysed by enoyl-CoA hydratase: 110891501; enoyl-CoA hydratase/3-hydroxyacyl-CoA dehydrogenase: 110886914, 110893751, 110899786, 110899789, 110928562, 110930717.
Step 3: (S)-3-Hydroxyhexadecanoyl-CoA <=> 3-Oxopalmitoyl-CoA. (S)-3-Hydroxyhexadecanoyl-CoA + NAD+ <=> 3-Oxopalmitoyl-CoA + NADH + H+ (R04737, EC 1.1.1.211, 1.1.1.35). Catalysed by enoyl-CoA hydratase/3-hydroxyacyl-CoA dehydrogenase: 110886914, 110893751, 110899786, 110899789, 110928562, 110930717.
Step 4: 3-Oxopalmitoyl-CoA <=> Tetradecanoyl-CoA + Acetyl-CoA. Tetradecanoyl-CoA + Acetyl-CoA <=> CoA + 3-Oxopalmitoyl-CoA (R03991, EC 2.3.1.16). Catalysed by acetyl-CoA acyltransferase 1: 110871177, 110927371.
Step 5: Tetradecanoyl-CoA => trans-Tetradec-2-enoyl-CoA. Tetradecanoyl-CoA + FAD <=> trans-Tetradec-2-enoyl-CoA + FADH2 (R03990, EC 1.3.3.6, 1.3.8.7). Catalysed by acyl-CoA oxidase: 110873148, 110889881, 110916007, 110920168, 110921414, 110923146, 110941185; acyl-CoA dehydrogenase: 110923282.
Step 6: trans-Tetradec-2-enoyl-CoA <=> (S)-3-Hydroxytetradecanoyl-CoA. (S)-3-Hydroxytetradecanoyl-CoA <=> trans-Tetradec-2-enoyl-CoA + H2O (R04740, EC 4.2.1.17). Catalysed by enoyl-CoA hydratase: 110891501; enoyl-CoA hydratase/3-hydroxyacyl-CoA dehydrogenase: 110886914, 110893751, 110899786, 110899789, 110928562, 110930717.
Step 7: (S)-3-Hydroxytetradecanoyl-CoA <=> 3-Oxotetradecanoyl-CoA. (S)-3-Hydroxytetradecanoyl-CoA + NAD+ <=> 3-Oxotetradecanoyl-CoA + NADH (R04739, EC 1.1.1.211, 1.1.1.35). Catalysed by enoyl-CoA hydratase/3-hydroxyacyl-CoA dehydrogenase: 110886914, 110893751, 110899786, 110899789, 110928562, 110930717.
Step 8: 3-Oxotetradecanoyl-CoA <=> Lauroyl-CoA + Acetyl-CoA. Lauroyl-CoA + Acetyl-CoA <=> CoA + 3-Oxotetradecanoyl-CoA (R03858, EC 2.3.1.16). Catalysed by acetyl-CoA acyltransferase 1: 110871177, 110927371.
Step 9: Lauroyl-CoA => 2-trans-Dodecenoyl-CoA. Lauroyl-CoA + FAD <=> 2-trans-Dodecenoyl-CoA + FADH2 (R03857, EC 1.3.3.6, 1.3.8.7). Catalysed by acyl-CoA oxidase: 110873148, 110889881, 110916007, 110920168, 110921414, 110923146, 110941185; acyl-CoA dehydrogenase: 110923282.
Step 10: 2-trans-Dodecenoyl-CoA <=> (S)-3-Hydroxydodecanoyl-CoA. (S)-3-Hydroxydodecanoyl-CoA <=> 2-trans-Dodecenoyl-CoA + H2O (R04170, EC 4.2.1.17). Catalysed by enoyl-CoA hydratase: 110891501; enoyl-CoA hydratase/3-hydroxyacyl-CoA dehydrogenase: 110886914, 110893751, 110899786, 110899789, 110928562, 110930717.
Step 11: (S)-3-Hydroxydodecanoyl-CoA <=> 3-Oxododecanoyl-CoA. (S)-3-Hydroxydodecanoyl-CoA + NAD+ <=> 3-Oxododecanoyl-CoA + NADH + H+ (R04741, EC 1.1.1.211, 1.1.1.35). Catalysed by enoyl-CoA hydratase/3-hydroxyacyl-CoA dehydrogenase: 110886914, 110893751, 110899786, 110899789, 110928562, 110930717.
Step 12: 3-Oxododecanoyl-CoA <=> Decanoyl-CoA + Acetyl-CoA. Decanoyl-CoA + Acetyl-CoA <=> CoA + 3-Oxododecanoyl-CoA (R04742, EC 2.3.1.16). Catalysed by acetyl-CoA acyltransferase 1: 110871177, 110927371.
Step 13: Decanoyl-CoA => trans-Dec-2-enoyl-CoA. Decanoyl-CoA + FAD <=> trans-Dec-2-enoyl-CoA + FADH2 (R04754, EC 1.3.3.6, 1.3.8.7). Catalysed by acyl-CoA oxidase: 110873148, 110889881, 110916007, 110920168, 110921414, 110923146, 110941185; acyl-CoA dehydrogenase: 110923282.
Step 14: trans-Dec-2-enoyl-CoA <=> (S)-Hydroxydecanoyl-CoA. (S)-Hydroxydecanoyl-CoA <=> trans-Dec-2-enoyl-CoA + H2O (R04744, EC 4.2.1.17). Catalysed by enoyl-CoA hydratase: 110891501; enoyl-CoA hydratase/3-hydroxyacyl-CoA dehydrogenase: 110886914, 110893751, 110899786, 110899789, 110928562, 110930717.
Step 15: (S)-Hydroxydecanoyl-CoA <=> 3-Oxodecanoyl-CoA. (S)-Hydroxydecanoyl-CoA + NAD+ <=> 3-Oxodecanoyl-CoA + NADH + H+ (R04743, EC 1.1.1.211, 1.1.1.35). Catalysed by enoyl-CoA hydratase/3-hydroxyacyl-CoA dehydrogenase: 110886914, 110893751, 110899786, 110899789, 110928562, 110930717.
Step 16: 3-Oxodecanoyl-CoA <=> Octanoyl-CoA + Acetyl-CoA. Octanoyl-CoA + Acetyl-CoA <=> CoA + 3-Oxodecanoyl-CoA (R03778, EC 2.3.1.16). Catalysed by acetyl-CoA acyltransferase 1: 110871177, 110927371.
Step 17: Octanoyl-CoA => trans-Oct-2-enoyl-CoA. Octanoyl-CoA + FAD <=> trans-Oct-2-enoyl-CoA + FADH2 (R03777, EC 1.3.3.6, 1.3.8.7). Catalysed by acyl-CoA oxidase: 110873148, 110889881, 110916007, 110920168, 110921414, 110923146, 110941185; acyl-CoA dehydrogenase: 110923282.
Step 18: trans-Oct-2-enoyl-CoA <=> (S)-3-Hydroxyoctanoyl-CoA. (S)-3-Hydroxyoctanoyl-CoA <=> trans-Oct-2-enoyl-CoA + H2O (R04746, EC 4.2.1.17). Catalysed by enoyl-CoA hydratase: 110891501; enoyl-CoA hydratase/3-hydroxyacyl-CoA dehydrogenase: 110886914, 110893751, 110899786, 110899789, 110928562, 110930717.
Step 19: (S)-3-Hydroxyoctanoyl-CoA <=> 3-Oxooctanoyl-CoA. (S)-3-Hydroxyoctanoyl-CoA + NAD+ <=> 3-Oxooctanoyl-CoA + NADH + H+ (R04745, EC 1.1.1.211, 1.1.1.35). Catalysed by enoyl-CoA hydratase/3-hydroxyacyl-CoA dehydrogenase: 110886914, 110893751, 110899786, 110899789, 110928562, 110930717.
Step 20: 3-Oxooctanoyl-CoA <=> Hexanoyl-CoA + Acetyl-CoA. Hexanoyl-CoA + Acetyl-CoA <=> CoA + 3-Oxooctanoyl-CoA (R04747, EC 2.3.1.16). Catalysed by acetyl-CoA acyltransferase 1: 110871177, 110927371.
Step 21: Hexanoyl-CoA => trans-Hex-2-enoyl-CoA. Hexanoyl-CoA + FAD <=> trans-Hex-2-enoyl-CoA + FADH2 (R04751, EC 1.3.3.6, 1.3.8.7). Catalysed by acyl-CoA oxidase: 110873148, 110889881, 110916007, 110920168, 110921414, 110923146, 110941185; acyl-CoA dehydrogenase: 110923282.
Step 22: trans-Hex-2-enoyl-CoA <=> (S)-Hydroxyhexanoyl-CoA. (S)-Hydroxyhexanoyl-CoA <=> trans-Hex-2-enoyl-CoA + H2O (R04749, EC 4.2.1.17). Catalysed by enoyl-CoA hydratase: 110891501; enoyl-CoA hydratase/3-hydroxyacyl-CoA dehydrogenase: 110886914, 110893751, 110899786, 110899789, 110928562, 110930717.
Step 23: (S)-Hydroxyhexanoyl-CoA <=> 3-Oxohexanoyl-CoA. (S)-Hydroxyhexanoyl-CoA + NAD+ <=> 3-Oxohexanoyl-CoA + NADH + H+ (R04748, EC 1.1.1.211, 1.1.1.35). Catalysed by enoyl-CoA hydratase/3-hydroxyacyl-CoA dehydrogenase: 110886914, 110893751, 110899786, 110899789, 110928562, 110930717.
Step 24: 3-Oxohexanoyl-CoA <=> Butanoyl-CoA + Acetyl-CoA. Acetyl-CoA + Butanoyl-CoA <=> CoA + 3-Oxohexanoyl-CoA (R01177, EC 2.3.1.16, 2.3.1.9). Catalysed by acetyl-CoA C-acetyltransferase: 110889708, 110910737; acetyl-CoA acyltransferase 1: 110871177, 110927371.
Step 25: Butanoyl-CoA => Crotonoyl-CoA. Butanoyl-CoA + FAD <=> FADH2 + Crotonoyl-CoA (R01175, EC 1.3.3.6, 1.3.8.7). Catalysed by acyl-CoA oxidase: 110873148, 110889881, 110916007, 110920168, 110921414, 110923146, 110941185; acyl-CoA dehydrogenase: 110923282.
Step 26: Crotonoyl-CoA <=> (S)-3-Hydroxybutanoyl-CoA. (S)-3-Hydroxybutanoyl-CoA <=> Crotonoyl-CoA + H2O (R03026, EC 4.2.1.17). Catalysed by enoyl-CoA hydratase: 110891501; enoyl-CoA hydratase/3-hydroxyacyl-CoA dehydrogenase: 110886914, 110893751, 110899786, 110899789, 110928562, 110930717.
Step 27: (S)-3-Hydroxybutanoyl-CoA <=> Acetoacetyl-CoA. (S)-3-Hydroxybutanoyl-CoA + NAD+ <=> Acetoacetyl-CoA + NADH + H+ (R01975, EC 1.1.1.35). Catalysed by enoyl-CoA hydratase/3-hydroxyacyl-CoA dehydrogenase: 110886914, 110893751, 110899786, 110899789, 110928562, 110930717.
Step 28: Acetoacetyl-CoA <=> Acetyl-CoA. 2 Acetyl-CoA <=> CoA + Acetoacetyl-CoA (R00238, EC 2.3.1.16, 2.3.1.9). Catalysed by acetyl-CoA C-acetyltransferase: 110889708, 110910737; acetyl-CoA acyltransferase 1: 110871177, 110927371.

Further reactions
Hexadecanoic acid <=> Palmitoyl-CoA. ATP + Hexadecanoic acid + CoA <=> AMP + Palmitoyl-CoA + Diphosphate (R01280, EC 6.2.1.3). Catalysed by long-chain-fatty-acid---CoA ligase: 110867086, 110867977, 110877298, 110878808, 110885243, 110886089, 110889498, 110895747, 110899498, 110899500, 110910053, 110929342, 110930246, 110931053, 110936374, 110938092.
cis,cis-3,6-Dodecadienoyl-CoA <=> trans,cis-Lauro-2,6-dienoyl-CoA (R04756, EC 5.3.3.8). Catalysed by Delta3-Delta2-enoyl-CoA isomerase: 110904762, 110930953, 110934003.
Primary alcohol <=> Aldehyde. Primary alcohol + NAD+ <=> Aldehyde + NADH + H+ (R00623, EC 1.1.1.1). Catalysed by alcohol dehydrogenase: 110868833, 110895726, 110895841; S-(hydroxymethyl)glutathione dehydrogenase / alcohol dehydrogenase: 110864986, 110872229, 110872231, 110872232, 110872239, 110872244, 110875800, 110875806, 110878932, 110908307, 110936487, 118479467; alcohol dehydrogenase class-P: 110873019, 110887872, 110890775, 110912009, 110942209, 110942210, 110942211, 110942212, 110942213, 110942214, 110942215.
Aldehyde <=> Fatty acid. Aldehyde + NAD+ + H2O <=> Fatty acid + NADH + H+ (R00631, EC 1.2.1.3). Catalysed by aldehyde dehydrogenase (NAD+): 110868356, 110868532, 110879822, 110879823, 110889475, 110904044, 110904045, 110907491, 110916468, 110927106, 110941206; aldehyde dehydrogenase family 7 member A1: 110886479.
Fatty acid => omega-Hydroxy fatty acid. Fatty acid + Oxygen + [Reduced NADPH---hemoprotein reductase] <=> omega-Hydroxy fatty acid + [Oxidized NADPH---hemoprotein reductase] + H2O (R01348, EC 1.14.14.80). Catalysed by long-chain fatty acid omega-monooxygenase: 110878899, 110940131; long-chain fatty acid omega-monooxygenase: 110923306.

Compounds on the reference map, across all species
CoA; Acetyl-CoA; Aldehyde; Butanoyl-CoA; Palmitoyl-CoA; Fatty acid; Primary alcohol; Acyl-carrier protein; Hexadecanoic acid; Acetoacetyl-CoA; Reduced rubredoxin; Oxidized rubredoxin; Glutarate; Hexadecanal; Glutaryl-CoA; Long-chain fatty acid; 1-Hexadecanol; Crotonoyl-CoA; (S)-3-Hydroxybutanoyl-CoA; Alkane; Lauroyl-CoA; Octanoyl-CoA; Tetradecanoyl-CoA; L-Palmitoylcarnitine; 2-trans-Dodecenoyl-CoA; omega-Hydroxy fatty acid; (R)-3-Hydroxybutanoyl-CoA; alpha-Hydroxy fatty acid; (S)-3-Hydroxyhexadecanoyl-CoA; 3-Oxopalmitoyl-CoA; (S)-3-Hydroxytetradecanoyl-CoA; 3-Oxotetradecanoyl-CoA; (S)-3-Hydroxydodecanoyl-CoA; 3-Oxododecanoyl-CoA; (S)-Hydroxydecanoyl-CoA; 3-Oxodecanoyl-CoA; (S)-3-Hydroxyoctanoyl-CoA; 3-Oxooctanoyl-CoA; (S)-Hydroxyhexanoyl-CoA; 3-Oxohexanoyl-CoA; Hexanoyl-CoA; trans-Hex-2-enoyl-CoA; trans-Hexadec-2-enoyl-CoA; trans-Tetradec-2-enoyl-CoA; Decanoyl-CoA; trans-Dec-2-enoyl-CoA; trans-Oct-2-enoyl-CoA; trans,cis-Lauro-2,6-dienoyl-CoA; cis,cis-3,6-Dodecadienoyl-CoA; Long-chain acyl-[acyl-carrier protein]

This pathway is Fatty acid degradation - Helianthus annuus (common sunflower).
KEGG pathway han00071
Class: Metabolism > Lipid metabolism

Modules complete in this genome
beta-Oxidation, acyl-CoA synthesis (M00086)
beta-Oxidation (M00087)

Related pathways
Citrate cycle (TCA cycle); Fatty acid biosynthesis; Fatty acid elongation; Glycerolipid metabolism; Glyoxylate and dicarboxylate metabolism; Butanoate metabolism
